L-lysine degradation via saccharopine pathway in Natribacillus halophilus

Class: Amino-acid degradation. Proteins placed by automatic annotation (unreviewed entries).

Sub-pathway: glutaryl-CoA from L-lysine
Step 6 of 6: dihydrolipoyllysine-residue succinyltransferase (EC 2.3.1.61). Genes: SAMN04488123_10170 (A0A1G8J789)
  N(6)-[(R)-dihydrolipoyl]-L-lysyl-[protein] + succinyl-CoA = N(6)-[(R)-S(8)-succinyldihydrolipoyl]-L-lysyl-[protein] + CoA [RHEA:15213]
